One subsystem of AGORA2 Staphylococcus vitulinus F1028, a genome-scale metabolic model of Staphylococcus vitulinus F1028, version 2.01: 9 reactions and 4 genes.

1. Cobinamide adenyltransferase, EC 2.5.1.17
   ATP + Cobinamide + H+ <=> Adenosyl cobinamide + triphosphate(5-)  (cytosol)
   MetaNetX MNXR81868

2. Adenosyl cobinamide kinase, EC 2.7.1.156
   Adenosyl cobinamide + ATP => Adenosyl cobinamide phosphate + ADP + H+  (cytosol)
   MetaNetX MNXR81559

3. Adenosyl cobinamide phosphate guanyltransferase, EC 2.7.1.156
   Adenosyl cobinamide phosphate + GTP + H+ => Adenosine-GDP-cobinamide + Diphosphate  (cytosol)
   MetaNetX MNXR356

4. Adenosylcobalamin 5-phosphate synthase, EC 3.1.3.73
   Adenosine-GDP-cobinamide + N1-(alpha-D-ribosyl)-5,6-dimethylbenzimidazole => Adenosylcobalamin + GMP + H+  (cytosol)
   MetaNetX MNXR81563

5. alpha-ribazole 5-phosphate phosphatase, EC 3.1.3.-
   N1-(5-Phospho-alpha-D-ribosyl)-5,6-dimethylbenzimidazole + H2O => phosphate + N1-(alpha-D-ribosyl)-5,6-dimethylbenzimidazole  (cytosol)
   MetaNetX MNXR4671

6. S adenosyl L methionine uroporphyrinogen III C methyltransferase
   S-Adenosyl-L-methionine + Uroporphyrinogen III <=> S-Adenosyl-L-homocysteine + H+ + Precorrin 1  (cytosol)
   Genes: g.25042.CDS.1494
   MetaNetX MNXR5475

7. S adenosyl L methionine precorrin 1 C methyltransferase
   S-Adenosyl-L-methionine + Precorrin 1 <=> S-Adenosyl-L-homocysteine + dihydrosirohydrochlorin  (cytosol)
   Genes: g.25042.CDS.1494
   MetaNetX MNXR6043

8. sirohydrochlorin dehydrogenase (NAD), EC 1.3.1.76, 2.1.1.107
   dihydrosirohydrochlorin + NAD+ => H+ + NADH + sirohydrochlorin  (cytosol)
   Genes: 1167632.5.1324_1.peg or 1167632.5.1326_2.peg
   MetaNetX MNXR69898

9. sirohydrochlorin ferrochelatase, EC 2.1.1.107, 1.3.1.76, 4.99.1.4
   Fe2+ + sirohydrochlorin => 3 H+ + Siroheme  (cytosol)
   Genes: g.25042.CDS.1239
   MetaNetX MNXR69900

Genes: g.25042.CDS.1494, 1167632.5.1324_1.peg, 1167632.5.1326_2.peg, g.25042.CDS.1239

Subsystem: Vitamin B12 metabolism